A KEGG organism pathway
Organism: Meriones unguiculatus (Mongolian gerbil) (Eukaryotes > Animals > Mammals > Rodents)
Genes are placed on KEGG's reference pathway by orthology. The organism may not use every step.

[Reactions]
3-Methyl-2-oxobutanoic acid => L-Valine. L-Valine + 2-Oxoglutarate <=> 3-Methyl-2-oxobutanoic acid + L-Glutamate (R01214, EC 2.6.1.42). Catalysed by branched-chain amino acid aminotransferase: Bcat2 (110550486), Bcat1 (110558985).
(S)-3-Methyl-2-oxopentanoic acid => L-Isoleucine. L-Isoleucine + 2-Oxoglutarate <=> (S)-3-Methyl-2-oxopentanoic acid + L-Glutamate (R02199, EC 2.6.1.42). Catalysed by branched-chain amino acid aminotransferase: Bcat2, Bcat1.
L-Threonine => 2-Oxobutanoate. L-Threonine <=> 2-Oxobutanoate + Ammonia (R00996, EC 4.3.1.19). Catalysed by L-serine/L-threonine ammonia-lyase: Sdsl (110546370), Sds (110546385).
L-Leucine <=> 4-Methyl-2-oxopentanoate. L-Leucine + 2-Oxoglutarate <=> 4-Methyl-2-oxopentanoate + L-Glutamate (R01090, EC 2.6.1.42). Catalysed by branched-chain amino acid aminotransferase: Bcat2, Bcat1.

The pathway described above: Valine, leucine and isoleucine biosynthesis - Meriones unguiculatus (Mongolian gerbil)
KEGG pathway mun00290
Class: Metabolism > Amino acid metabolism
